Organism: Beta vulgaris subsp. vulgaris
Source: MapMan bin assignment (MapMan store resource 534)

E2 conjugating enzyme variant component (1):
bv1_006850_zkez

Regulator component (1):
bv3_069140_cxzq

MapMan bin: Protein homeostasis > ubiquitin-proteasome system > ubiquitin-fold protein conjugation > Cullin-based ubiquitylation complexes > CUL4-DDB1 E3 ubiquitin ligase complexes > COP10-DET1 module
Identifier: 19.2.2.8.3.3
Parent bin: Protein homeostasis > ubiquitin-proteasome system > ubiquitin-fold protein conjugation > Cullin-based ubiquitylation complexes > CUL4-DDB1 E3 ubiquitin ligase complexes
Child terms with annotated genes: Protein homeostasis > ubiquitin-proteasome system > ubiquitin-fold protein conjugation > Cullin-based ubiquitylation complexes > CUL4-DDB1 E3 ubiquitin ligase complexes > COP10-DET1 module > E2 conjugating enzyme variant component COP10 (1); Protein homeostasis > ubiquitin-proteasome system > ubiquitin-fold protein conjugation > Cullin-based ubiquitylation complexes > CUL4-DDB1 E3 ubiquitin ligase complexes > COP10-DET1 module > regulator component DET1 (1)
